Glycine and Serine Metabolism in Mycobacterium parafortuitum CCUG 20999
Subsystem of EMBL GEMs Mycobacterium parafortuitum CCUG 20999, a genome-scale metabolic model of Mycobacterium parafortuitum CCUG 20999. It holds 8 reactions and 12 genes.
The model file names no subsystems; reactions are grouped by the subsystem or pathway that their identifiers have in BiGG, VMH, KEGG or MetaCyc, so a group may be only a fragment of its pathway.

- NADP+ + D-Serine ⇌ 2-Aminomalonate semialdehyde + H+ + NADPH in the cytosol. D-serine dehydrogenase, encoded by WP_083142145.1.
- NADP+ + L-Serine ⇌ 2-Aminomalonate semialdehyde + H+ + NADPH in the cytosol. L-serine dehydrogenase (EC 1.1.1.276), encoded by WP_083142145.1 or WP_083144764.1.
- 3-Phospho-D-glycerate + NAD+ → 3-Phosphohydroxypyruvate + H+ + NADH in the cytosol. Phosphoglycerate dehydrogenase (EC 1.1.1.95), encoded by WP_083141527.1 or WP_083143146.1 or WP_083143710.1.
- 3-Phosphohydroxypyruvate + L-Glutamate → 2-Oxoglutarate + O-Phospho-L-serine in the cytosol. Phosphoserine transaminase (EC 2.6.1.52), encoded by WP_083144552.1.
- H2O + O-Phospho-L-serine → Phosphate + L-Serine in the cytosol. Phosphoserine phosphatase (L-serine) (EC 3.1.3.3), encoded by WP_083141685.1 or WP_083142125.1.
- L-Serine + 5,6,7,8-Tetrahydrofolate ⇌ Glycine + H2O + 5,10-Methylenetetrahydrofolate in the cytosol. Glycine hydroxymethyltransferase, reversible (EC 2.1.2.1), encoded by WP_083145537.1.
- L-Serine → Ammonium + Pyruvate in the cytosol. L-serine deaminase (EC 4.3.1.19), encoded by WP_083142681.1 or WP_083143871.1.
- NAD+ + L-Threonine → L-2-Amino-3-oxobutanoate + H+ + NADH in the cytosol. L-threonine dehydrogenase (EC 1.1.1.103), encoded by WP_083142697.1.

Genes: WP_083142145.1, WP_083145537.1, WP_083144764.1, WP_083141527.1, WP_083143146.1, WP_083143710.1, WP_083144552.1, WP_083141685.1, WP_083142125.1, WP_083142681.1, WP_083143871.1, WP_083142697.1